Organism: Chenopodium quinoa
Source: MapMan bin assignment (PLAZA 5.0)

Genes assigned to this bin (2):
- LOC110727962 (eukaryotic translation initiation factor 6-2)
- LOC110689769 (eukaryotic translation initiation factor 6-2)

MapMan bin: Protein biosynthesis > ribosome biogenesis > large ribosomal subunit (LSU) > LSU processome > 60S ribosomal subunit cytoplasmic maturation > ribosome assembly factor (eIF6)
Identifier: 17.1.2.2.3.8
Parent bin: Protein biosynthesis > ribosome biogenesis > large ribosomal subunit (LSU) > LSU processome > 60S ribosomal subunit cytoplasmic maturation
